Glycogen metabolism in Rhizopus delemar RA 99-880

Class: Glycan biosynthesis. Proteins placed by automatic annotation (unreviewed entries).

Other members. Genes: RO3G_02856 (I1BPM2), RO3G_02999 (I1BQ15)
